A KEGG organism pathway
Organism: Phaeodactylum tricornutum (Eukaryotes > Protists > Stramenopiles > Diatoms)
Derived from the reference map by orthology, which does not show that the pathway is active here.

Interactions and regulation (reference wiring, genes placed by orthology):
Key: -> activation, -| inhibition, => induced expression, =| repressed expression, --- binding, -+- dissociation, ..> indirect effect, -/- lost interaction, ... state change.
Sec13/PHATRDRAFT_47010 [SEC31] --- Sec23/PHATR_13396 [SEC24]; Sar1a
PHATR_46652 [UBXN1_4]/PHATRDRAFT_34061 [NSFL1C] --- hCdc48
hNpl4 --- hCdc48; hUfd1/sUfd1
PHATRDRAFT_44445 [EIF2AK3] -> PHATRDRAFT_34538 [EIF2S1] (phosphorylation)

Genes:
Sec61alpha (PHATRDRAFT_56443): transport protein Sec61 alpha subunit [K10956]
PHATRDRAFT_17885: hypothetical protein [K07342]
PHATRDRAFT_47099: hypothetical protein [K12275]
PHATRDRAFT_27039: hypothetical protein [K09540]
PHATRDRAFT_55197: oligosaccharyl transferase [K07151; EC 2.4.99.18]
PHATRDRAFT_55198: STT3 subunit-like protein [K07151; EC 2.4.99.18]
PHATRDRAFT_44879: hypothetical protein [K14001]
HSP70G (PHATRDRAFT_49949): protein heat shock protein [K09486]
BiP (PHATRDRAFT_54246): ER luminal binding protein precursor [K09490; EC 5.6.1.10]
PHATRDRAFT_44959: hypothetical protein [K09523]
PHATRDRAFT_16786: hypothetical protein [K09487]
PHATRDRAFT_50836: alpha subunit of glucosidase [K05546; EC 3.2.1.207]
PHATR_54169: alpha glucosidase II [K08288]
PHATRDRAFT_41172: calreticulin [K08057]
PHATRDRAFT_bd36: hypothetical protein [K01230; EC 3.2.1.113]
Sar1a (PHATRDRAFT_54420): hypothetical protein [K07953; EC 3.6.5.-]
Sec13 (PHATRDRAFT_24996): hypothetical protein [K14004]
PHATRDRAFT_47010: hypothetical protein [K14005]
Sec23 (PHATRDRAFT_42673): hypothetical protein [K14006]
PHATR_13396: hypothetical protein [K14007]
PHATRDRAFT_54787: UDP-glucose:glycoprotein glucosyltransferase [K11718; EC 2.4.1.-]
PHATRDRAFT_52346: mannosyl-oligosaccharide alpha-1,2-mannosidase [K10085]
PHATRDRAFT_2808: hypothetical protein [K09584; EC 5.3.4.1]
sDer1-1 (PHATRDRAFT_31697): hypothetical protein [K11519]
hDer1-2 (PHATRDRAFT_37614): hypothetical protein [K13989]
hDer1-1 (PHATRDRAFT_46966): hypothetical protein [K13989]
PHATR_46652: hypothetical protein [K24348]
PHATRDRAFT_34061: hypothetical protein [K14012]
hCdc48 (PHATR_21083): hypothetical protein [K13525]
hNpl4 (PHATR_56433): hypothetical protein [K14015]
hUfd1 (PHATRDRAFT_44372): hypothetical protein [K14016]
sUfd1 (PHATRDRAFT_49319): hypothetical protein [K14016]
HSP70A (PHATRDRAFT_54019): protein heat shock protein Hsp70 [K03283]
PHATRDRAFT_38015: hypothetical protein [K09503]
PHATRDRAFT_42151: hypothetical protein [K09503]
PHATRDRAFT_55230: hypothetical protein [K04079]
PHATRDRAFT_47062: hypothetical protein [K09562]
HSP20A (PHATRDRAFT_35158): heat shock protein Hsp20 [K13993]
HSP20C (PHATR_36981): heat shock protein Hsp20 [K13993]
PHATRDRAFT_42625: hypothetical protein [K14018]
hRad23 (PHATRDRAFT_43564): RAD23 [K10839]
PHATRDRAFT_44323: hypothetical protein [K04523]
PHATRDRAFT_47158: machado-joseph disease-like protein [K11863; EC 3.4.22.-]
hUfd2 (PHATRDRAFT_45922): hypothetical protein [K10597; EC 2.3.2.27]
PHATRDRAFT_44445: hypothetical protein [K08860; EC 2.7.11.1]
PHATRDRAFT_34538: hypothetical protein [K03237]
PHATRDRAFT_11633: hypothetical protein [K08852; EC 2.7.11.1, 3.1.26.-]
PHATRDRAFT_42799: hypothetical protein [K10661; EC 2.3.2.27]
hUbc6 (PHATRDRAFT_56437): hypothetical protein [K10578; EC 2.3.2.23]
PHATRDRAFT_37077: hypothetical protein [K04554; EC 2.3.2.23]
PHATRDRAFT_28433: hypothetical protein [K10575; EC 2.3.2.23]
hHrd1 (PHATRDRAFT_49801): hypothetical protein [K10601; EC 2.3.2.27]
PHATRDRAFT_48662: hypothetical protein [K14026]
UBC2 (PHATRDRAFT_22525): ubiquitin conjugating enzyme E2 [K06689; EC 2.3.2.23]
PHATRDRAFT_30092: hypothetical protein [K06689; EC 2.3.2.23]
Rbx1 (PHATRDRAFT_39090): hypothetical protein [K03868; EC 2.3.2.32]
CUL1_3 (PHATRDRAFT_29317): CULlin protein 1 [K03347]
Skp1_1 (PHATRDRAFT_17276): hypothetical protein [K03094]

The pathway described above: Protein processing in endoplasmic reticulum - Phaeodactylum tricornutum
KEGG pathway pti04141
Class: Genetic Information Processing > Folding, sorting and degradation
